AGORA2 Dorea formicigenerans ERR1022384: Fructose and mannose metabolism
Organism: Dorea formicigenerans ERR1022384
3 reactions and 3 genes.

- D-Fructose 1-phosphate <-> Dihydroxyacetone phosphate + D-Glyceraldehyde in the cytosol. D-Fructose 1-Phosphate D-Glyceraldehyde-3-Phosphate-Lyase (EC 4.1.2.13), encoded by ERR1022384.contigs.RAST.CDS.153.
- ATP + D-Fructose -> ADP + D-Fructose 6-phosphate + H+ in the cytosol. Hexokinase (D-Fructose:ATP) (EC 2.7.1.1, 2.7.1.4), encoded by ERR1022384.contigs.RAST.CDS.2042.
- D-Mannose 1-phosphate <-> D-Mannose 6-phosphate in the cytosol. Phosphomannomutase (EC 5.4.2.8), encoded by ERR1022384.contigs.RAST.CDS.1652.